Pathway: Nucleotide excision repair - Paenibacillus woosongensis
KEGG pathway pwn03420
Organism: Paenibacillus woosongensis (Prokaryotes > Bacteria > Bacilli > Paenibacillus)
Genes are placed on KEGG's reference pathway by orthology. The organism may not use every step.
Class: Genetic Information Processing > Replication and repair

## Genes
mfd (QNH46_00210): transcription-repair coupling factor [K03723; EC 5.6.2.4]
uvrA (QNH46_21935): excinuclease ABC subunit UvrA [K03701]
uvrB (QNH46_21940): excinuclease ABC subunit UvrB [K03702]
QNH46_13800: GIY-YIG nuclease family protein [K03703]
uvrC (QNH46_19695): excinuclease ABC subunit UvrC [K03703]
helD (QNH46_10505): RNA polymerase recycling motor HelD [K03657; EC 5.6.2.4]
QNH46_18140: UvrD-helicase domain-containing protein [K03657; EC 5.6.2.4]
QNH46_21195: ATP-dependent helicase [K03657; EC 5.6.2.4]
pcrA (QNH46_21775): DNA helicase PcrA [K03657; EC 5.6.2.4]
polA (QNH46_08945): DNA polymerase I [K02335; EC 2.7.7.7]
ligA (QNH46_21770): NAD-dependent DNA ligase LigA [K01972; EC 6.5.1.2]
QNH46_15550: helicase-associated domain-containing protein [K10843; EC 5.6.2.4]
QNH46_23115: ATP-dependent DNA helicase [K10844; EC 5.6.2.3]
